Vancomycin resistance - Enterococcus thailandicus
KEGG pathway eth01502
Organism: Enterococcus thailandicus (Prokaryotes > Bacteria > Bacilli > Enterococcus)
Projected from a reference pathway through KEGG orthologs, so not all of it need apply to this organism.
Class: Human Diseases > Drug resistance: antimicrobial

Vancomycin (VCM) is a glycopeptide antibiotic agent that inhibits the synthesis of peptidolgycan in the production of bacterial cell walls. It is active in most Gram-positive bacteria and acts by binding to the D-Ala-D-Ala C-terminus of pentapeptide, thus blocking the addition of subunits to the peptidoglycan backbone. The resistance to VCM was first described among enterococci in the late 1980s in Europe. Subsequently, vancomycin-resistant enteococci (VRE) have been observed in many countries. The genes encoding resistance are carried on plasmids that can tranfer themselves from cell to cell and on tranponsons that can jump from plamids to the chromosome. Up to now, at least six resistance operon types are characterized, namely VanA, VanB, VanC, VanD, VanE and VanG. The VanA and VanB operons are detected on plasmids or in the chromosome, whereas the rest are found in the chromosome. In addition, Streptomyces, which is non-pathogenic, non-glycopeptide-producing actinomycete, also shows high-level resistance to VCM. In Streptomyces, novel genes (vanK and vanJ) are characterized with no counterparts found in the resistance clusters of pathogenic bacteria. The expression of vancomycin resistance pathway is induced by the VanS-VanR two component system, and D-Ala-D-Lac or D-Ala-D-Ser dipsipeptides are formed in place of D-Ala-D-Ala dipeptide. Thus, VCM cannot bind to pentadepsipeptide[D-Lac] or pentadepsipeptide[D-Ser]. The D-Ala-D-Lac variation shows high levels of resistance to VCM, especially in VanA type, wheras the D-Ala-D-Ser variation shows low levels of resistance. The modified pepidoglycan can interact with cross-linking enzymes (PBPs), thus cell wall is successfully formed.

## Genes
CK496_00875: D-alanine--D-alanine ligase [K01921; EC 6.3.2.4]
CK496_00910: alanine racemase [K01775; EC 5.1.1.1]
CK496_00880: UDP-N-acetylmuramoyl-tripeptide--D-alanyl-D-alanine ligase [K01929; EC 6.3.2.10]
CK496_08715: phospho-N-acetylmuramoyl-pentapeptide-transferase [K01000; EC 2.7.8.13]
murG (CK496_08705): undecaprenyldiphospho-muramoylpentapeptide beta-N-acetylglucosaminyltransferase [K02563; EC 2.4.1.227]
CK496_07935: peptidase M15 [K07260; EC 3.4.17.14]
